Arginine and proline metabolism in Carnobacterium pleistocenium FTR1
Subsystem of EMBL GEMs Carnobacterium pleistocenium FTR1, a genome-scale metabolic model of Carnobacterium pleistocenium FTR1. It holds 16 reactions and 13 genes.
The model file names no subsystems; reactions are grouped by the subsystem or pathway that their identifiers have in BiGG, VMH, KEGG or MetaCyc, so a group may be only a fragment of its pathway.

1. Acetylornithine transaminase (ACOTA), EC 2.6.1.11
   N2-Acetyl-L-ornithine + 2-Oxoglutarate <=> N-Acetyl-L-glutamate 5-semialdehyde + L-Glutamate  (cytosol)
   Genes: WP_035054385.1

2. N-acetyl-g-glutamyl-phosphate reductase (AGPR), EC 1.2.1.38
   N-Acetyl-L-glutamate 5-semialdehyde + NADP+ + Phosphate <=> N-Acetyl-L-glutamyl 5-phosphate + H+ + NADPH  (cytosol)
   Genes: WP_035054392.1

3. N-acetylglutamate synthase (ACGS), EC 2.3.1.1
   Acetyl-CoA + L-Glutamate => N-Acetyl-L-glutamate + CoA + H+  (cytosol)
   Genes: WP_035054390.1

4. Acetylglutamate kinase (ACGK), EC 2.7.2.8
   N-Acetyl-L-glutamate + ATP => N-Acetyl-L-glutamyl 5-phosphate + ADP  (cytosol)
   Genes: WP_035054387.1

5. Glutamate 5-kinase (GLU5K), EC 2.7.2.11
   ATP + L-Glutamate => ADP + L-Glutamate 5-phosphate  (cytosol)
   Genes: WP_035054599.1

6. Glutamate-5-semialdehyde dehydrogenase (G5SD), EC 1.2.1.41
   L-Glutamate 5-phosphate + H+ + NADPH => L-Glutamate 5-semialdehyde + NADP+ + Phosphate  (cytosol)
   Genes: WP_035054602.1

7. L-glutamate 5-semialdehyde dehydratase (spontaneous) (G5SADs)
   L-Glutamate 5-semialdehyde => 1-Pyrroline-5-carboxylate + H+ + H2O  (cytosol)
   Genes: none (spontaneous)

8. Pyrroline-5-carboxylate reductase (P5CR), EC 1.5.1.2
   1-Pyrroline-5-carboxylate + 2 H+ + NADPH => NADP+ + L-Proline  (cytosol)
   Genes: WP_035054678.1

9. Pyrroline-5-carboxylate reductase(nadh) (P5CRx), EC 1.5.99.8
   1-Pyrroline-5-carboxylate + 2 H+ + NADH => NAD+ + L-Proline  (cytosol)
   Genes: WP_035054678.1

10. Carbamoyl-phosphate synthase (glutamine-hydrolysing) (CBPS), EC 6.3.5.5
   2 ATP + L-Glutamine + H2O + Bicarbonate => 2 ADP + Carbamoyl phosphate + L-Glutamate + 2 H+ + Phosphate  (cytosol)
   Genes: WP_035052721.1 and WP_035052724.1

11. Ornithine carbamoyltransferase (OCBT), EC 2.1.3.3
   Carbamoyl phosphate + Ornithine <=> L-Citrulline + H+ + Phosphate  (cytosol)
   Genes: WP_035051387.1

12. Argininosuccinate synthase (ARGSS), EC 6.3.4.5
   L-Aspartate + ATP + L-Citrulline => AMP + N(omega)-(L-Arginino)succinate + H+ + Diphosphate  (cytosol)
   Genes: WP_035052981.1

13. Argininosuccinate lyase (ARGSL), EC 4.3.2.1
   N(omega)-(L-Arginino)succinate <=> L-Arginine + Fumarate  (cytosol)
   Genes: WP_035052980.1

14. Ornithine transaminase (ORNTA), EC 2.6.1.13
   2-Oxoglutarate + Ornithine => L-Glutamate + L-Glutamate 5-semialdehyde  (cytosol)
   Genes: WP_035054385.1

15. Succinate-semialdehyde dehydrogenase (NAD) (SSALx), EC 1.2.1.24
   H2O + NAD+ + Succinic semialdehyde => 2 H+ + NADH + Succinate  (cytosol)
   Genes: WP_035050872.1

16. Succinate-semialdehyde dehydrogenase (NADP) (SSALy), EC 1.2.1.79
   H2O + NADP+ + Succinic semialdehyde => 2 H+ + NADPH + Succinate  (cytosol)
   Genes: WP_035050872.1

Genes: WP_035054387.1, WP_035054390.1, WP_035054385.1, WP_035054392.1, WP_035052980.1, WP_035052981.1, WP_035052721.1, WP_035052724.1, WP_035054602.1, WP_035054599.1, WP_035051387.1, WP_035054678.1, WP_035050872.1